Dimethylallyl diphosphate biosynthesis in Cytospora leucostoma

Class: Isoprenoid biosynthesis. Proteins placed by automatic annotation (unreviewed entries).

Sub-pathway: dimethylallyl diphosphate from isopentenyl diphosphate
Step 1 of 1: isopentenyl-diphosphate Delta-isomerase (EC 5.3.3.2). Genes: VPNG_04794 (A0A423XB63)
  isopentenyl diphosphate = dimethylallyl diphosphate [RHEA:23284]
